Organism: Mus musculus
Source: Rat Genome Database disease ontology annotations
Evidence codes: ISO sequence orthology

Genes annotated directly (41):
- Tgfb2 (transforming growth factor, beta 2): ISO from ClinVar PMID:25046559
- Ush2a (usherin): ISO from ClinVar PMID:20507924
- mt-Co3 (cytochrome c oxidase III, mitochondrial): ISO from ClinVar PMID:25741868
- Scaf4 (SR-related CTD-associated factor 4): ISO from ClinVar PMID:25741868
- Rps6ka3 (ribosomal protein S6 kinase A3): ISO from ClinVar
- Ano5 (anoctamin 5): ISO from ClinVar PMID:22336395
- Xirp2 (xin actin-binding repeat containing 2): ISO from ClinVar PMID:25741868
- Ryr1 (ryanodine receptor 1, skeletal muscle): ISO from ClinVar PMID:24195946
- Ptpn11 (protein tyrosine phosphatase, non-receptor type 11): ISO from ClinVar PMID:11704759
- Frmpd4 (FERM and PDZ domain containing 4): ISO from ClinVar
- Stt3a (STT3, subunit of the oligosaccharyltransferase complex, homolog A (S. cerevisiae)): ISO from ClinVar
- Pten (phosphatase and tensin homolog): ISO from ClinVar PMID:21828076
- Clcn4 (chloride channel, voltage-sensitive 4): ISO from ClinVar PMID:28492532
- Spop (speckle-type BTB/POZ protein): ISO from ClinVar PMID:25741868
- Sbf1 (SET binding factor 1): ISO from ClinVar PMID:25741868
- Flnc (filamin C, gamma): ISO from ClinVar PMID:25741868
- Mefv (Mediterranean fever): ISO from ClinVar PMID:22995991
- Alpl (alkaline phosphatase, liver/bone/kidney): ISO from ClinVar PMID:10332035
- Col4a1 (collagen, type IV, alpha 1): ISO from ClinVar PMID:17078022
- Ccdc78 (coiled-coil domain containing 78): ISO from ClinVar PMID:25741868
- Hadha (hydroxyacyl-CoA dehydrogenase trifunctional multienzyme complex subunit alpha): ISO from ClinVar PMID:10352164
- Pgk1 (phosphoglycerate kinase 1): ISO from ClinVar PMID:28492532
- Gaa (glucosidase, alpha, acid): ISO from ClinVar PMID:11071489
- Myo18b (myosin XVIIIb): ISO from ClinVar PMID:25741868
- Tango2 (transport and golgi organization 2): ISO from ClinVar PMID:25741868
- Scn9a (sodium channel, voltage-gated, type IX, alpha): ISO from ClinVar PMID:19763161
- Efemp1 (epidermal growth factor-containing fibulin-like extracellular matrix protein 1): ISO from ClinVar PMID:25741868
- Ankrd11 (ankyrin repeat domain 11): ISO from ClinVar PMID:25741868
- Ndufs4 (NADH:ubiquinone oxidoreductase core subunit S4): ISO from ClinVar PMID:19107570
- Cacna1s (calcium channel, voltage-dependent, L type, alpha 1S subunit): ISO from ClinVar PMID:25741868
- Pyroxd1 (pyridine nucleotide-disulphide oxidoreductase domain 1): ISO from ClinVar PMID:25741868
- Lama2 (laminin, alpha 2): ISO from ClinVar PMID:18700894
- Acads (acyl-Coenzyme A dehydrogenase, short chain): ISO from ClinVar PMID:25741868
- Col5a1 (collagen, type V, alpha 1): ISO from ClinVar PMID:25741868
- Tnxb (tenascin XB): ISO from ClinVar PMID:24088041
- Slc2a1 (solute carrier family 2 (facilitated glucose transporter), member 1): ISO from ClinVar PMID:25741868
- Col2a1 (collagen, type II, alpha 1): ISO from ClinVar PMID:17078022
- Syne1 (spectrin repeat containing, nuclear envelope 1): ISO from ClinVar PMID:25741868
- Nsd2 (nuclear receptor binding SET domain protein 2): ISO from ClinVar PMID:25741868
- Kcna1 (potassium voltage-gated channel, shaker-related subfamily, member 1): ISO from ClinVar PMID:28492532
- Fgd4 (FYVE, RhoGEF and PH domain containing 4): ISO from ClinVar PMID:25741868

Further genes annotated to more specific terms (3):
- Dmd (dystrophin, muscular dystrophy)
- Mlip (muscular LMNA-interacting protein)
- Dtna (dystrobrevin alpha)

Disease: Myalgia
Painful sensation in the muscles.
Identifier: DOID:9003760
Synonyms: Muscle Pain; Muscle Pains; Muscle Soreness; Muscle Tenderness
Parent terms: is a muscular disease; is a Musculoskeletal Pain
Child terms with annotated genes: Exertional Myalgia, Muscle Stiffness and Myoglobinuria (1); Myopathy with myalgia, increased serum creatine kinase, and with or without episodic rhabdomyolysis (2)
